# Valine, leucine and isoleucine biosynthesis - Pendulispora brunnea
KEGG pathway pbru00290
Organism: Pendulispora brunnea (Prokaryotes > Bacteria > Myxococcota > Pendulispora)
Derived from the reference map by orthology, which does not show that the pathway is active here.
Only part of this genome's gene assignments is listed here.
Class: Metabolism > Amino acid metabolism

[Leucine biosynthesis, 2-oxoisovalerate => 2-oxoisocaproate (module M00432, complete in this genome)]
Step 1: 3-Methyl-2-oxobutanoic acid + Acetyl-CoA => alpha-Isopropylmalate. Reaction R01213.
Step 2: alpha-Isopropylmalate <=> (2R,3S)-3-Isopropylmalate. alpha-Isopropylmalate <=> 2-Isopropylmaleate + H2O (R03968, EC 4.2.1.33). Catalysed by 3-isopropylmalate/(R)-2-methylmalate dehydratase large subunit: leuC (LZC95_24810); 3-isopropylmalate/(R)-2-methylmalate dehydratase small subunit: leuD (LZC95_24805). Then: (2R,3S)-3-Isopropylmalate <=> 2-Isopropylmaleate + H2O (R04001, EC 4.2.1.33). Catalysed by 3-isopropylmalate/(R)-2-methylmalate dehydratase large subunit: leuC; 3-isopropylmalate/(R)-2-methylmalate dehydratase small subunit: leuD.
Step 3: (2R,3S)-3-Isopropylmalate => 4-Methyl-2-oxopentanoate. Reaction R04426 then R01652.

[Further reactions]
  Pyruvate => (S)-2-Acetolactate. (S)-2-Acetolactate + CO2 <=> 2 Pyruvate (R00226, EC 2.2.1.6). Catalysed by acetolactate synthase I/II/III large subunit: ilvB (LZC95_24830); acetolactate synthase I/III small subunit: ilvN (LZC95_24825).
  (R)-2,3-Dihydroxy-3-methylbutanoate => 3-Methyl-2-oxobutanoic acid. (R)-2,3-Dihydroxy-3-methylbutanoate <=> 3-Methyl-2-oxobutanoic acid + H2O (R04441, EC 4.2.1.9). Catalysed by dihydroxy-acid dehydratase: ilvD (LZC95_33775).
  2-Oxobutanoate => (S)-2-Aceto-2-hydroxybutanoate. Pyruvate + 2-Oxobutanoate <=> (S)-2-Aceto-2-hydroxybutanoate + CO2 (R08648, EC 2.2.1.6). Catalysed by acetolactate synthase I/II/III large subunit: ilvB; acetolactate synthase I/III small subunit: ilvN.
  (R)-2,3-Dihydroxy-3-methylpentanoate => (S)-3-Methyl-2-oxopentanoic acid. (R)-2,3-Dihydroxy-3-methylpentanoate <=> (S)-3-Methyl-2-oxopentanoic acid + H2O (R05070, EC 4.2.1.9). Catalysed by dihydroxy-acid dehydratase: ilvD.
  (R)-2-Methylmalate => 2-Methylmaleate. (R)-2-Methylmalate <=> 2-Methylmaleate + H2O (R03896, EC 4.2.1.35). Catalysed by 3-isopropylmalate/(R)-2-methylmalate dehydratase large subunit: leuC; 3-isopropylmalate/(R)-2-methylmalate dehydratase small subunit: leuD.
  2-Methylmaleate => D-erythro-3-Methylmalate. 2-Methylmaleate + H2O <=> D-erythro-3-Methylmalate (R03898, EC 4.2.1.35). Catalysed by 3-isopropylmalate/(R)-2-methylmalate dehydratase large subunit: leuC; 3-isopropylmalate/(R)-2-methylmalate dehydratase small subunit: leuD.
  3-Methyl-2-oxobutanoic acid <=> L-Valine. L-Valine + Pyruvate <=> 3-Methyl-2-oxobutanoic acid + L-Alanine (R01215, EC 2.6.1.66). Catalysed by alanine-synthesizing transaminase: LZC95_32335.

[Modules complete in this genome]
  Valine/isoleucine biosynthesis, pyruvate => valine / 2-oxobutanoate => isoleucine (M00019)
  Isoleucine biosynthesis, threonine => 2-oxobutanoate => isoleucine (M00570)
  Leucine biosynthesis, 2-oxoisovalerate => 2-oxoisocaproate (M00432)
